Organism: Olea europaea
Source: MapMan bin assignment (PLAZA 5.0)

Genes assigned to this bin (2):
- Oeu034105.1
- Oeu058052.1

MapMan bin: Phytohormone action > brassinosteroid > conjugation and degradation > brassinosteroid hydroxylase (CYP72B)
Identifier: 11.3.3.2
Parent bin: Phytohormone action > brassinosteroid > conjugation and degradation
